Organism: Chitinasiproducens palmae. Proteins placed by automatic annotation (unreviewed entries).

Member: thymidylate synthase (EC 2.1.1.45). Genes: thyA (SAMN05216551_11420, A0A1H2PUP1)
  dUMP + (6R)-5,10-methylene-5,6,7,8-tetrahydrofolate = 7,8-dihydrofolate + dTMP [RHEA:12104]

Pathway: dTTP biosynthesis (pyrimidine metabolism) in Chitinasiproducens palmae.
